D-ribose degradation in Anabas testudineus

Class: Carbohydrate metabolism. Proteins placed by automatic annotation (unreviewed entries).

Sub-pathway: D-ribose 5-phosphate from beta-D-ribopyranose
Step 2 of 2: ribokinase (EC 2.7.1.15). Genes: RBKS (A0A3Q1I342)
  D-ribose + ATP = D-ribose 5-phosphate + ADP + H(+) [RHEA:13697]
